Predicted complex HAO2-N4BP1
Organism: Homo sapiens
Complex Portal accession: CPX-15975

Components:
- N4BP1 (NEDD4-binding protein 1, UniProt O75113)
- HAO2 (2-Hydroxyacid oxidase 2, UniProt Q9NYQ3)

hu.MAP: huMAP3_05531.1
Evidence: machine learning method evidence used in automatic assertion (ECO:0008004)